Folate Metabolism in Alkalibacterium gilvum DSM 25751
Subsystem of EMBL GEMs Alkalibacterium gilvum DSM 25751, a genome-scale metabolic model of Alkalibacterium gilvum DSM 25751. It holds 10 reactions and 7 genes.
The model file names no subsystems; reactions are grouped by the subsystem or pathway that their identifiers have in BiGG, VMH, KEGG or MetaCyc, so a group may be only a fragment of its pathway.

1. Dihydrofolate reductase (DHFOR2)
   7,8-Dihydrofolate + NADP+ <=> NADPH + Folate  (cytosol)
   Genes: WP_091631974.1

2. Formate-tetrahydrofolate ligase (FTHFLi), EC 6.3.4.3
   ATP + Formate + 5,6,7,8-Tetrahydrofolate => 10-Formyltetrahydrofolate + ADP + Phosphate  (cytosol)
   Genes: WP_091633170.1 or WP_091633176.1

3. Methenyltetrahydrofolate cyclohydrolase (MTHFC), EC 3.5.4.9
   H2O + 5,10-Methenyltetrahydrofolate <=> 10-Formyltetrahydrofolate + H+  (cytosol)
   Genes: WP_091633174.1 or WP_091633176.1

4. Glycolaldehyde dehydrogenase (GCALDD), EC 1.2.1.21
   Glycolaldehyde + H2O + NAD+ => Glycolate + 2 H+ + NADH  (cytosol)

5. Glycine Cleavage System (GLYCL), EC 2.1.2.10
   Glycine + NAD+ + 5,6,7,8-Tetrahydrofolate => CO2 + 5,10-Methylenetetrahydrofolate + NADH + Ammonium  (cytosol)
   Genes: WP_091632331.1

6. Methylenetetrahydrofolate dehydrogenase (NADP) (MTHFD), EC 1.5.1.5
   5,10-Methylenetetrahydrofolate + NADP+ <=> 5,10-Methenyltetrahydrofolate + NADPH  (cytosol)
   Genes: WP_091633176.1

7. Tetrahydrofolate aminomethyltransferase (THFAT), EC 2.1.2.10
   H2O + 5,10-Methenyltetrahydrofolate => 5-Formyltetrahydrofolate + H+  (cytosol)
   Genes: WP_091634449.1

8. Aminomethyltransferase (FOMETRi), EC 2.1.2.10
   5-Formyltetrahydrofolate + H+ => H2O + 5,10-Methenyltetrahydrofolate  (cytosol)
   Genes: WP_091633179.1

9. 5 formethyltetrahydrofolate cyclo ligase (FTHFCL), EC 6.3.3.2
   5-Formyltetrahydrofolate + ATP => ADP + 5,10-Methenyltetrahydrofolate + Phosphate  (cytosol)
   Genes: WP_091633179.1

10. Methylenetetrahydrofolate dehydrogenase  NAD (MTHFD2i), EC 1.5.1.15
   5,10-Methylenetetrahydrofolate + NAD+ => 5,10-Methenyltetrahydrofolate + NADH  (cytosol)
   Genes: WP_091633176.1